Pathway: Human T-cell leukemia virus 1 infection - Camelus bactrianus (Bactrian camel)
KEGG pathway cbai05166
Organism: Camelus bactrianus (Bactrian camel) (Eukaryotes > Animals > Mammals > Artiodactyla)
Projected from a reference pathway through KEGG orthologs, so not all of it need apply to this organism.
Class: Human Diseases > Infectious disease: viral

Interactions and regulation (reference wiring, genes placed by orthology)
MYC induces expression of CCND2.
ITGAL/ITGB2 binds ICAM1.
ICAM1 activates HRAS/KRAS/NRAS.
HRAS/KRAS/NRAS activates MAP2K1/MAP2K2.
MAP2K1/MAP2K2 activates MAPK1/MAPK3.
ICAM1 binds ITGAL/ITGB2.
CALR indirectly activates Calcium cation.
Calcium cation activates PPP3CA/PPP3CC/PPP3CB.
PPP3CA/PPP3CC/PPP3CB activates NFATC1 group (NFATC1, NFATC2, NFATC3, NFATC4) by dephosphorylation.
NFATC1 group induces expression of IL2.
CANX indirectly activates Calcium cation.
IL2RB/IL2RG activates JAK1/JAK3.
JAK1/JAK3 activates STAT5A/STAT5B by phosphorylation.
STAT5A/STAT5B induces expression of IL2.
B2M binds 105061640 [MHC1] group (105061640 [MHC1], 105065248 [MHC1], 105074080 [MHC1], 105074082 [MHC1], 105074083 [MHC1], 105074084 [MHC1], 105074117 [MHC1]).
FDPS indirectly activates HRAS/KRAS/NRAS.
CDKN2B inhibits the complex of CDK4 + CCND1/CCND2/CCND3.
The complex of CDK4 + CCND1/CCND2/CCND3 phosphorylates RB1.
RB1 dissociates from E2F1/E2F2/E2F3.
MAD1L1 activates the complex of BUB1B + MAD2L1 + BUB3.
MAD2L1 inhibits CDC20/105082985 [CDC20].
BUB1B inhibits JUN.
JUN induces expression of MMP7.
ANAPC1 group (ANAPC1, ANAPC2, CDC27, ANAPC4, ANAPC5, CDC16, ANAPC7, CDC23, ANAPC10, ANAPC11, CDC26, ANAPC13, ANAPC15, ANAPC16) inhibits PTTG1 and CCNB2 by ubiquitination.
PTTG1 inhibits ESPL1.
ATM/ATR activates CHEK1/CHEK2 by phosphorylation.
CHEK1/CHEK2 activates TP53 by phosphorylation.
TP53 induces expression of CDKN1A.
CDKN1A inhibits the complex of CCNA1 group (CCNA1, CCNA2, CCNE1, CCNE2) + CDK2.
The complex of CCNA1 group + CDK2 phosphorylates RB1.
TNF activates TNFRSF1A.
TNFRSF1A indirectly activates MAP3K1 and MAP3K3.
MAP3K3 activates the complex of IKBKB + IKBKG + CHUK by phosphorylation.
The complex of IKBKB + IKBKG + CHUK phosphorylates NFKBIA.
NFKBIA dissociates from NFKB1/RELA.
NFKB1/RELA induces expression of IL2, IL2RA, IL15, IL15RA, IL6, CSF2, LTA, BCL2L1 and XIAP.
MAP3K1 activates MAP2K4 by phosphorylation.
MAP2K4 activates MAPK9/MAPK8/MAPK10 by phosphorylation.
MAPK9/MAPK8/MAPK10 activates JUN by phosphorylation.
IL1R1/IL1R2 indirectly activates MAP3K3.
PIK3R1 group (PIK3R1, PIK3R3, PIK3R2, PIK3CA, PIK3CB, PIK3CD) activates Phosphatidylinositol-3,4,5-trisphosphate.
Phosphatidylinositol-3,4,5-trisphosphate activates AKT2/AKT1/AKT3.
AKT2/AKT1/AKT3 indirectly activates JUN and the complex of IKBKB + IKBKG + CHUK.
DLG1 activates PTEN.
PTEN inhibits Phosphatidylinositol-3,4,5-trisphosphate.
CD3D/CD3E/CD3G indirectly activates MAP3K3.
LTBR indirectly activates MAP3K14.
MAP3K14 activates CHUK by phosphorylation.
CHUK activates RELB/NFKB2.
RELB/NFKB2 induces expression of IL2, IL2RA, IL15, IL15RA, IL6, CSF2, LTA, BCL2L1 and XIAP.
CD40 indirectly activates MAP3K14.
TNFRSF13C indirectly activates MAP3K14.
IKBKG activates CHUK.
TGFB1/TGFB2/TGFB3 activates TGFBR1/TGFBR2.
TGFBR1/TGFBR2 activates SMAD2/SMAD3 by phosphorylation.
ADCY1 group (ADCY1, ADCY2, ADCY3, ADCY4, ADCY5, ADCY6, ADCY7, ADCY8, ADCY9) activates 3',5'-Cyclic AMP.
3',5'-Cyclic AMP activates PRKACA/PRKACB.
PRKACA/PRKACB activates CREB1 group (CREB1, CREB3L2, CREB3, CREB3L4, CREB3L1, CREB3L3, ATF2, ATF4, CREB5, ATF6B) by phosphorylation.
CREB1 group induces expression of CCND1.
NFYB induces expression of 105064235 [MHC2] group (105064235 [MHC2], 105064238 [MHC2], 105064239 [MHC2], 105064245 [MHC2], 105064246 [MHC2], 105064247 [MHC2], 105064248 [MHC2], 105064249 [MHC2], 105064250 [MHC2], 105064272 [MHC2], 105064273 [MHC2], 105064275 [MHC2], 105064276 [MHC2], 105071695 [MHC2]).
The complex of SRF + ELK4 group (ELK4, ELK1, SPI1, ETS1, ETS2) induces expression of FOS, EGR1, FOSL1 and EGR2.
TCF3 induces expression of POLB, LCK, BAX and CDKN2C.
MYC induces expression of TERT.

Genes
FDPS (105068152): farnesyl pyrophosphate synthase isoform X1 [K00787; EC 2.5.1.1, 2.5.1.10]
PIK3CA (105063312): LOW QUALITY PROTEIN: phosphatidylinositol 4,5-bisphosphate 3-kinase catalytic subunit alpha isoform [K00922; EC 2.7.1.153]
PIK3CB (105066839): LOW QUALITY PROTEIN: phosphatidylinositol 4,5-bisphosphate 3-kinase catalytic subunit beta isoform [K00922; EC 2.7.1.153]
PIK3CD (105071167): LOW QUALITY PROTEIN: phosphatidylinositol 4,5-bisphosphate 3-kinase catalytic subunit delta isoform [K00922; EC 2.7.1.153]
PTEN (105081861): phosphatidylinositol 3,4,5-trisphosphate 3-phosphatase and dual-specificity protein phosphatase PTEN [K01110; EC 3.1.3.16, 3.1.3.48, 3.1.3.67]
MMP7 (105067599): matrilysin [K01397; EC 3.4.24.23]
CDK4 (105062140): cyclin-dependent kinase 4 [K02089; EC 2.7.11.22]
BAX (105062612): apoptosis regulator BAX isoform X1 [K02159]
BUB3 (105067388): mitotic checkpoint protein BUB3 [K02180]
CDK2 (105075910): cyclin-dependent kinase 2 isoform X1 [K02206; EC 2.7.11.22]
CHEK1 (105074175): serine/threonine-protein kinase Chk1 [K02216; EC 2.7.11.1]
POLB (105071235): DNA polymerase beta [K02330; EC 2.7.7.7, 4.2.99.-]
ESPL1 (105076279): separin [K02365; EC 3.4.22.49]
MAD2L1 (105067128): mitotic spindle assembly checkpoint protein MAD2A [K02537]
NFKB1 (105067913): nuclear factor NF-kappa-B p105 subunit isoform X1 [K02580]
PIK3R1 (105064416): phosphatidylinositol 3-kinase regulatory subunit alpha [K02649]
PIK3R3 (105065663): phosphatidylinositol 3-kinase regulatory subunit gamma [K02649]
PIK3R2 (105082679): phosphatidylinositol 3-kinase regulatory subunit beta [K02649]
ETS1 (105071234): protein C-ets-1 [K02678]
HRAS (105069943): GTPase HRas isoform X1 [K02833]
TBPL2 (105074604): TATA box-binding protein-like protein 2 [K03120]
TBPL1 (105077245): TATA box-binding protein-like protein 1 [K03120]
TBP (105077637): LOW QUALITY PROTEIN: TATA-box-binding protein [K03120]
TNF (105074074): tumor necrosis factor [K03156]
TNFRSF1A (105071112): tumor necrosis factor receptor superfamily member 1A [K03158]
LTBR (105071211): lymphotoxin beta receptor TNFR superfamily member 3 [K03159]
CD40 (105071882): tumor necrosis factor receptor superfamily member 5 isoform X1 [K03160]
ANAPC1 (105072151): anaphase-promoting complex subunit 1 [K03348]
ANAPC2 (105073373): anaphase-promoting complex subunit 2 [K03349]
CDC27 (105069804): cell division cycle protein 27 homolog isoform X1 [K03350]
ANAPC4 (105075285): anaphase-promoting complex subunit 4 [K03351]
ANAPC5 (105080625): anaphase-promoting complex subunit 5 [K03352]
CDC16 (105066872): cell division cycle protein 16 homolog [K03353]
ANAPC7 (105080615): anaphase-promoting complex subunit 7 [K03354]
CDC23 (105082162): cell division cycle protein 23 homolog [K03355]
ANAPC10 (105068675): anaphase-promoting complex subunit 10 [K03357]
ANAPC11 (105065551): anaphase-promoting complex subunit 11 [K03358]
CDC26 (105070746): anaphase-promoting complex subunit CDC26 [K03359]
CDC20 (105072716): cell division cycle protein 20 homolog [K03363]
105082985: LOW QUALITY PROTEIN: cell division cycle protein 20 homolog [K03363]
PRKACA (105068302): cAMP-dependent protein kinase catalytic subunit alpha isoform X1 [K04345; EC 2.7.11.11]
PRKACB (105075498): cAMP-dependent protein kinase catalytic subunit beta isoform X1 [K04345; EC 2.7.11.11]
PPP3CA (105067906): serine/threonine-protein phosphatase 2B catalytic subunit alpha isoform [K04348; EC 3.1.3.16]
PPP3CC (105068979): serine/threonine-protein phosphatase 2B catalytic subunit gamma isoform isoform X1 [K04348; EC 3.1.3.16]
PPP3CB (105075369): serine/threonine-protein phosphatase 2B catalytic subunit beta isoform isoform X1 [K04348; EC 3.1.3.16]
MAP2K1 (105069422): dual specificity mitogen-activated protein kinase kinase 1 [K04368; EC 2.7.12.2]
MAP2K2 (105078209): dual specificity mitogen-activated protein kinase kinase 2 [K04369; EC 2.7.12.2]
MAPK1 (105069349): mitogen-activated protein kinase 1 [K04371; EC 2.7.11.24]
MAPK3 (105082839): mitogen-activated protein kinase 3 [K04371; EC 2.7.11.24]
ATF4 (105073101): cyclic AMP-dependent transcription factor ATF-4 [K04374]
ELK1 (105079378): ETS domain-containing protein Elk-1 [K04375]
ELK4 (105075444): ETS domain-containing protein Elk-4 [K04376]
MYC (105082940): myc proto-oncogene protein [K04377]
SRF (105083797): serum response factor [K04378]
FOS (105075289): proto-oncogene c-Fos [K04379]
IL1R1 (105072217): interleukin-1 receptor type 1 [K04386]
IL1R2 (105072216): interleukin-1 receptor type 2 [K04387]
TGFBR2 (105072636): TGF-beta receptor type-2 [K04388; EC 2.7.11.30]
MAP3K1 (105077858): mitogen-activated protein kinase kinase kinase 1 [K04416; EC 2.7.11.25]
MAP3K3 (105069789): mitogen-activated protein kinase kinase kinase 3 [K04421; EC 2.7.11.25]
MAP2K4 (105077599): dual specificity mitogen-activated protein kinase kinase 4 [K04430; EC 2.7.12.2]
MAPK9 (105062001): mitogen-activated protein kinase 9 isoform X1 [K04440; EC 2.7.11.24]
MAPK8 (105075609): mitogen-activated protein kinase 8 isoform X1 [K04440; EC 2.7.11.24]
MAPK10 (105077723): mitogen-activated protein kinase 10 isoform X1 [K04440; EC 2.7.11.24]
NFATC1 (105069046): nuclear factor of activated T-cells, cytoplasmic 1 [K04446]
JUN (105071674): transcription factor AP-1 [K04448]
ATF2 (105073454): cyclic AMP-dependent transcription factor ATF-2 [K04450]
TP53 (105077515): cellular tumor antigen p53 [K04451]
AKT2 (105062855): RAC-beta serine/threonine-protein kinase [K04456; EC 2.7.11.1]
AKT1 (105079975): RAC-alpha serine/threonine-protein kinase [K04456; EC 2.7.11.1]
AKT3 (105083596): RAC-gamma serine/threonine-protein kinase [K04456; EC 2.7.11.1]
MAP3K14 (105072525): mitogen-activated protein kinase kinase kinase 14 [K04466; EC 2.7.11.25]
CHUK (105081887): inhibitor of nuclear factor kappa-B kinase subunit alpha [K04467; EC 2.7.11.10]
NFKB2 (105081708): nuclear factor NF-kappa-B p100 subunit isoform X1 [K04469]
CREBBP (105064798): CREB-binding protein [K04498; EC 2.3.1.48]
EP300 (105073084): LOW QUALITY PROTEIN: histone acetyltransferase p300 [K04498; EC 2.3.1.48]
SMAD2 (105074009): mothers against decapentaplegic homolog 2 [K04500]
SMAD4 (105073943): mothers against decapentaplegic homolog 4 [K04501]
FOSL1 (105070702): fos-related antigen 1 [K04502]
CCND1 (105070367): G1/S-specific cyclin-D1 [K04503]
BCL2L1 (105073585): bcl-2-like protein 1 [K04570]
TGFBR1 (105067391): TGF-beta receptor type-1 [K04674; EC 2.7.11.30]
CDKN2B (105071281): cyclin-dependent kinase 4 inhibitor B [K04685]
XIAP (105075942): E3 ubiquitin-protein ligase XIAP [K04725; EC 2.3.2.27]
ATM (105080329): serine-protein kinase ATM [K04728; EC 2.7.11.1]
NFKBIA (105079152): NF-kappa-B inhibitor alpha [K04734]
RELA (105070689): transcription factor p65 [K04735]
IL2RA (105074697): interleukin-2 receptor subunit alpha [K05068]
IL2RB (105073156): interleukin-2 receptor subunit beta [K05069]
IL2RG (105083690): cytokine receptor common subunit gamma [K05070]
IL15RA (105074341): interleukin-15 receptor subunit alpha isoform X1 [K05074]
TNFRSF13C (105073193): tumor necrosis factor receptor superfamily member 13C [K05151]
IL6 (105079801): interleukin-6 [K05405]
CSF2 (105082096): granulocyte-macrophage colony-stimulating factor [K05427]
IL2 (105067115): interleukin-2 [K05429]
IL15 (105068685): interleukin-15 [K05433]
LTA (105074075): lymphotoxin-alpha [K05468]
ITGAL (105082804): integrin alpha-L isoform X1 [K05718]
TSPO (105073041): translocator protein [K05770]
TSPO2 (105083755): LOW QUALITY PROTEIN: translocator protein 2 [K05770]
LCK (105066766): tyrosine-protein kinase Lck [K05856; EC 2.7.10.2]
VDAC1 (105082119): LOW QUALITY PROTEIN: voltage-dependent anion-selective channel protein 1 [K05862]
SLC25A5 (105062990): ADP/ATP translocase 2 [K05863]
SLC25A31 (105067103): ADP/ATP translocase 4 [K05863]
SLC25A4 (105067679): ADP/ATP translocase 1 [K05863]
SLC25A6 (105079514): ADP/ATP translocase 3 [K05863]
CREB1 (105072963): cyclic AMP-responsive element-binding protein 1 isoform X1 [K05870]
KAT2B (105072598): histone acetyltransferase KAT2B [K06062; EC 2.3.1.48]
KAT2A (105080124): histone acetyltransferase KAT2A [K06062; EC 2.3.1.48]
TLN1 (105067327): LOW QUALITY PROTEIN: talin-1 [K06271]
TLN2 (105080448): LOW QUALITY PROTEIN: talin-2 [K06271]
CD3D (105067818): T-cell surface glycoprotein CD3 delta chain [K06450]
CD3E (105067821): T-cell surface glycoprotein CD3 epsilon chain [K06451]
CD3G (105067817): T-cell surface glycoprotein CD3 gamma chain isoform X1 [K06452]
CD4 (105071091): T-cell surface glycoprotein CD4 [K06454]
ITGB2 (105078000): integrin beta-2 [K06464]
ICAM1 (105068375): intercellular adhesion molecule 1 [K06490]
RB1 (105066145): retinoblastoma-associated protein [K06618]
E2F3 (105061681): transcription factor E2F3 [K06620]
CDKN2C (105066465): cyclin-dependent kinase inhibitor 2C [K06622]
CDKN1A (105064166): cyclin-dependent kinase inhibitor 1 [K06625]
CCNE1 (105064984): G1/S-specific cyclin-E1 [K06626]
CCNE2 (105079607): G1/S-specific cyclin-E2 [K06626]
CCNA1 (105066208): cyclin-A1 [K06627]
CCNA2 (105067120): cyclin-A2 [K06627]
PTTG1 (105065230): securin [K06635]
BUB1B (105076892): mitotic checkpoint serine/threonine-protein kinase BUB1 beta [K06637; EC 2.7.11.1]
ATR (105066817): serine/threonine-protein kinase ATR [K06640; EC 2.7.11.1]
CHEK2 (105066046): LOW QUALITY PROTEIN: serine/threonine-protein kinase Chk2 [K06641; EC 2.7.11.1]
MAD1L1 (105077957): mitotic spindle assembly checkpoint protein MAD1 [K06679]
NRP1 (105072470): neuropilin-1 [K06724]
105061640: putative HLA class I histocompatibility antigen, alpha chain H [K06751]
105065248: HLA class I histocompatibility antigen, Cw-8 alpha chain-like [K06751]
105074080: HLA class I histocompatibility antigen, alpha chain G-like isoform X1 [K06751]
105074082: patr class I histocompatibility antigen, A-2 alpha chain-like [K06751]
105074083: LOW QUALITY PROTEIN: histocompatibility antigen-related [K06751]
105074084: BOLA class I histocompatibility antigen, alpha chain BL3-7-like [K06751]
105074117: saoe class I histocompatibility antigen, A alpha chain-like isoform X1 [K06751]
105064235: MHC class II antigen [K06752]
105064238: MHC class II antigen [K06752]
105064239: MHC class II antigen [K06752]
105064245: MHC class II antigen [K06752]
105064246: MHC class II antigen [K06752]
105064247: MHC class II antigen [K06752]
105064248: MHC class II antigen [K06752]
105064249: MHC class II antigen [K06752]
105064250: MHC class II antigen [K06752]
105064272: MHC class II antigen [K06752]
105064273: MHC class II antigen [K06752]
105064275: MHC class II antigen [K06752]
105064276: MHC class II antigen [K06752]
105071695: MHC class II antigen [K06752]
IKBKB (105071245): inhibitor of nuclear factor kappa-B kinase subunit beta [K07209; EC 2.7.11.10]
IKBKG (105076053): NF-kappa-B essential modulator [K07210]
IKBKG (105076396): inhibitor of nuclear factor kappa-B kinase subunit gamma [K07210]
SLC2A1 (105072730): solute carrier family 2, facilitated glucose transporter member 1 [K07299]
KRAS (105062297): GTPase KRas [K07827]
NRAS (105079555): GTPase NRas [K07828]
RAN (105063738): GTP-binding nuclear protein Ran [K07936]
105073991: LOW QUALITY PROTEIN: GTP-binding nuclear protein Ran-like [K07936]
105076013: LOW QUALITY PROTEIN: GTP-binding nuclear protein Ran-like [K07936]
ADCY1 (105080525): adenylate cyclase type 1 [K08041; EC 4.6.1.1]
ADCY2 (105081234): adenylate cyclase type 2 [K08042; EC 4.6.1.1]
ADCY3 (105063873): adenylate cyclase type 3 isoform X1 [K08043; EC 4.6.1.1]
ADCY4 (105068818): adenylate cyclase type 4 [K08044; EC 4.6.1.1]
ADCY5 (105081635): adenylate cyclase type 5 [K08045; EC 4.6.1.1]
ADCY6 (105076187): adenylate cyclase type 6 [K08046; EC 4.6.1.1]
ADCY7 (105074271): adenylate cyclase type 7 isoform X1 [K08047; EC 4.6.1.1]
ADCY8 (105082946): adenylate cyclase type 8 [K08048; EC 4.6.1.1]
ADCY9 (105064797): adenylate cyclase type 9 [K08049; EC 4.6.1.1]
CANX (105062008): calnexin [K08054]
B2M (105076977): beta-2-microglobulin [K08055]
CALR (105068326): calreticulin [K08057]
NFYB (105081302): nuclear transcription factor Y subunit beta isoform X1 [K08065]
TRRAP (105077640): transformation\/transcription domain-associated protein [K08874]
CREB5 (105082021): cyclic AMP-responsive element-binding protein 5 isoform X1 [K09047]
CREB3L2 (105063046): cyclic AMP-responsive element-binding protein 3-like protein 2 [K09048]
CREB3 (105067333): LOW QUALITY PROTEIN: cyclic AMP-responsive element-binding protein 3 [K09048]
CREB3L4 (105068196): cyclic AMP-responsive element-binding protein 3-like protein 4 isoform X1 [K09048]
CREB3L1 (105076770): cyclic AMP-responsive element-binding protein 3-like protein 1 [K09048]
CREB3L3 (105078379): cyclic AMP-responsive element-binding protein 3-like protein 3 [K09048]
ATF6B (105074031): cyclic AMP-dependent transcription factor ATF-6 beta [K09049]
TCF3 (105078145): LOW QUALITY PROTEIN: transcription factor E2-alpha [K09063]
EGR1 (105082171): LOW QUALITY PROTEIN: early growth response protein 1 [K09203]
RELB (105062716): transcription factor RelB [K09253]
MSX2 (105062067): homeobox protein MSX-2 [K09341]
105067468: homeobox protein MSX-3-like [K09341]
E2F2 (105071122): transcription factor E2F2 [K09389]
SPI1 (105076446): transcription factor PU.1 [K09438]
CCND2 (105076506): G1/S-specific cyclin-D2 [K10151]
CCND3 (105083774): G1/S-specific cyclin-D3 [K10152]
TERT (105081247): LOW QUALITY PROTEIN: telomerase reverse transcriptase [K11126; EC 2.7.7.49]
JAK1 (105064618): tyrosine-protein kinase JAK1 isoform X1 [K11217; EC 2.7.10.2]
JAK3 (105082560): tyrosine-protein kinase JAK3 [K11218; EC 2.7.10.2]
STAT5A (105080117): signal transducer and activator of transcription 5A [K11223]
STAT5B (105080118): signal transducer and activator of transcription 5B isoform X1 [K11224]
KAT5 (105070690): histone acetyltransferase KAT5 isoform X1 [K11304; EC 2.3.1.48]
DLG1 (105072377): disks large homolog 1 [K12076]
ANAPC13 (105063247): anaphase-promoting complex subunit 13 [K12456]
EGR2 (105071294): LOW QUALITY PROTEIN: E3 SUMO-protein ligase EGR2 [K12496]
TGFB1 (105062879): transforming growth factor beta-1 [K13375]
TGFB2 (105083972): transforming growth factor beta-2 isoform X1 [K13376]
TGFB3 (105075375): LOW QUALITY PROTEIN: transforming growth factor beta-3 [K13377]
XPO1 (105066538): exportin-1 [K14290]
VDAC2 (105075349): voltage-dependent anion-selective channel protein 2 [K15040]
VDAC3 (105071214): voltage-dependent anion-selective channel protein 3 [K15041]
RANBP3 (105078249): Ran-binding protein 3 [K15304]
VAC14 (105073582): vacuole morphology and inheritance protein 14 [K15305]
RANBP1 (105070533): Ran-binding protein 1 [K15306]
GPS2 (105077489): G protein pathway suppressor 2 [K15307]
ZFP36 (105062839): tristetraprolin [K15308]
CRTC1 (105082685): CREB-regulated transcription coactivator 1 [K15309]
CRTC2 (105068252): CREB-regulated transcription coactivator 2 [K16333]
CRTC3 (105069085): CREB-regulated transcription coactivator 3 [K16334]
NFATC2 (105071843): nuclear factor of activated T-cells, cytoplasmic 2 [K17332]
NFATC3 (105074856): nuclear factor of activated T-cells, cytoplasmic 3 [K17333]
NFATC4 (105068820): nuclear factor of activated T-cells, cytoplasmic 4 isoform X1 [K17334]
E2F1 (105073627): transcription factor E2F1 [K17454]
CCNB2 (105080458): G2/mitotic-specific cyclin-B2 [K21770]
ETS2 (105081117): protein C-ets-2 [K21932]
SMAD3 (105069467): mothers against decapentaplegic homolog 3 [K23605]
ANAPC15 (105083284): anaphase-promoting complex subunit 15 [K25228]
ANAPC16 (105075392): anaphase-promoting complex subunit 16 [K25229]
